Pathway: Arginine biosynthesis - Sulfitobacter sp. SK012
KEGG pathway sulz00220
Organism: Sulfitobacter sp. SK012 (Prokaryotes > Bacteria > Alphaproteobacteria > Sulfitobacter)
Projected from a reference pathway through KEGG orthologs, so not all of it need apply to this organism.
Class: Metabolism > Amino acid metabolism

Ornithine biosynthesis, glutamate => ornithine (module M00028, complete in this genome):
1) L-Glutamate => N-Acetyl-L-glutamate. Acetyl-CoA + L-Glutamate <=> CoA + N-Acetyl-L-glutamate (R00259, EC 2.3.1.1). Catalysed by glutamate N-acetyltransferase / amino-acid N-acetyltransferase: C1J03_00620; N-acetylglutamate synthase: C1J03_21270.
2) N-Acetyl-L-glutamate => N-Acetyl-L-glutamate 5-phosphate. ATP + N-Acetyl-L-glutamate <=> ADP + N-Acetyl-L-glutamate 5-phosphate (R02649, EC 2.7.2.8). Catalysed by acetylglutamate kinase: argB (C1J03_03460).
3) N-Acetyl-L-glutamate 5-phosphate => N-Acetyl-L-glutamate 5-semialdehyde. N-Acetyl-L-glutamate 5-semialdehyde + Orthophosphate + NADP+ <=> N-Acetyl-L-glutamate 5-phosphate + NADPH + H+ (R03443, EC 1.2.1.38). Catalysed by N-acetyl-gamma-glutamyl-phosphate reductase: C1J03_09000.
4) N-Acetyl-L-glutamate 5-semialdehyde => N-Acetylornithine. N-Acetylornithine + 2-Oxoglutarate <=> N-Acetyl-L-glutamate 5-semialdehyde + L-Glutamate (R02283, EC 2.6.1.11). Catalysed by acetylornithine/N-succinyldiaminopimelate aminotransferase: C1J03_17900.
5) N-Acetylornithine => L-Ornithine. N-Acetylornithine + H2O <=> Acetate + L-Ornithine (R00669, EC 3.5.1.16). Catalysed by acetylornithine deacetylase: argE (C1J03_08500), argE (C1J03_19355). Alternatively: N-Acetylornithine + L-Glutamate <=> L-Ornithine + N-Acetyl-L-glutamate (R02282, EC 2.3.1.35). Catalysed by glutamate N-acetyltransferase / amino-acid N-acetyltransferase: C1J03_00620.

Arginine biosynthesis, ornithine => arginine (module M00844, complete in this genome):
1) Carbamoyl phosphate + L-Ornithine => L-Citrulline. Carbamoyl phosphate + L-Ornithine <=> Orthophosphate + L-Citrulline (R01398, EC 2.1.3.3). Catalysed by ornithine carbamoyltransferase: argF (C1J03_17895).
2) L-Citrulline + L-Aspartate => N-(L-Arginino)succinate. ATP + L-Citrulline + L-Aspartate <=> AMP + Diphosphate + N-(L-Arginino)succinate (R01954, EC 6.3.4.5). Catalysed by argininosuccinate synthase: C1J03_00470.
3) N-(L-Arginino)succinate => L-Arginine + Fumarate. N-(L-Arginino)succinate <=> Fumarate + L-Arginine (R01086, EC 4.3.2.1). Catalysed by argininosuccinate lyase: argH (C1J03_18300).

Ornithine-ammonia cycle (module M00978, partly present):
1) Ammonia => L-Glutamine. ATP + L-Glutamate + Ammonia <=> ADP + Orthophosphate + L-Glutamine (R00253, EC 6.3.1.2). Catalysed by glutamine synthetase: C1J03_06030, glnA (C1J03_15180), C1J03_03935, C1J03_16215, C1J03_16225.
2) L-Glutamine => Carbamoyl phosphate. 2 ATP + L-Glutamine + HCO3- + H2O <=> 2 ADP + Orthophosphate + L-Glutamate + Carbamoyl phosphate (R00575, EC 6.3.5.5). Catalysed by carbamoyl-phosphate synthase large subunit: C1J03_04680; carbamoyl-phosphate synthase small subunit: C1J03_15875.
3) Carbamoyl phosphate => L-Citrulline. Reaction R01398 (argF), as in step 1 of module M00844.
4) L-Citrulline => N-(L-Arginino)succinate. Reaction R01954 (C1J03_00470), as in step 2 of module M00844.
5) N-(L-Arginino)succinate => L-Arginine. Reaction R01086 (argH), as in step 3 of module M00844.
6) L-Arginine => CO2 + Ammonia. Reaction R13308. No gene is listed for this step.

Further reactions:
- N-Acetyl-L-citrulline => L-Citrulline. N-Acetyl-L-citrulline + H2O <=> Acetate + L-Citrulline (R09107, EC 3.5.1.16). Catalysed by acetylornithine deacetylase: argE.
- L-Arginine => L-Ornithine + Urea. L-Arginine + H2O <=> L-Ornithine + Urea (R00551, EC 3.5.3.1). Catalysed by arginase: rocF (C1J03_13165).
- L-Glutamate <=> Ammonia. L-Glutamate + NAD+ + H2O <=> 2-Oxoglutarate + Ammonia + NADH + H+ (R00243, EC 1.4.1.3). Catalysed by glutamate dehydrogenase (NAD(P)+): C1J03_07845.
- L-Glutamate <=> Ammonia. L-Glutamate + NADP+ + H2O <=> 2-Oxoglutarate + Ammonia + NADPH + H+ (R00248, EC 1.4.1.3). Catalysed by glutamate dehydrogenase (NAD(P)+): C1J03_07845.
- L-Glutamine => Ammonia. L-Glutamine + H2O <=> L-Glutamate + Ammonia (R00256, EC 3.5.1.2, 6.3.5.5). Catalysed by carbamoyl-phosphate synthase large subunit: C1J03_04680; carbamoyl-phosphate synthase small subunit: C1J03_15875; phosphoribosylformylglycinamidine synthase subunit PurQ / glutaminase: C1J03_10565.
- Urea => Ammonia + HCO3-. Urea + 2 H2O <=> HCO3- + 2 Ammonia (R13420, EC 3.5.1.5). Catalysed by urease subunit alpha: ureC (C1J03_19475); urease subunit gamma: C1J03_19485.
- 2-Oxoglutarate => L-Glutamate. L-Aspartate + 2-Oxoglutarate <=> Oxaloacetate + L-Glutamate (R00355, EC 2.6.1.1). Catalysed by aspartate aminotransferase: C1J03_16375; aspartate aminotransferase: C1J03_21360.

Modules complete in this genome:
- Ornithine biosynthesis, glutamate => ornithine (M00028)
- Arginine biosynthesis, ornithine => arginine (M00844)
